Organism: Cucumis sativus L.
Source: MapMan bin assignment (PLAZA 5.0)

TATA-box-binding protein (1):
CsaV3_1G041520

Factor (1):
CsaV3_5G036840

TFIIIb factor complex (2):
CsaV3_1G039340 CsaV3_5G020720

TFIIIc factor complex (5):
CsaV3_3G043790, CsaV3_5G029920, CsaV3_3G015990, CsaV3_5G037130, CsaV3_2G034140

TFIIIe factor complex (3):
CsaV3_3G017180, CsaV3_7G035230, CsaV3_3G003760

TFIIIf factor heterodimer (3):
CsaV3_1G040840 CsaV3_4G004060 CsaV3_4G005180

Regulatory protein (1):
CsaV3_5G034860

MapMan bin: RNA biosynthesis > RNA polymerase III-dependent transcription
Identifier: 15.4
Parent bin: RNA biosynthesis
Child terms with annotated genes: RNA biosynthesis > RNA polymerase III-dependent transcription > TATA-box-binding protein (TBP) (1); RNA biosynthesis > RNA polymerase III-dependent transcription > transcription factor (TFIIIa) (1); RNA biosynthesis > RNA polymerase III-dependent transcription > TFIIIb transcription factor complex (2); RNA biosynthesis > RNA polymerase III-dependent transcription > TFIIIc transcription factor complex (5); RNA biosynthesis > RNA polymerase III-dependent transcription > TFIIIe transcription factor complex (3); RNA biosynthesis > RNA polymerase III-dependent transcription > TFIIIf transcription factor heterodimer (3); RNA biosynthesis > RNA polymerase III-dependent transcription > regulatory protein (MAF1) (1)
